A KEGG organism pathway
Organism: Rhizobium ruizarguesonis (Prokaryotes > Bacteria > Alphaproteobacteria > Rhizobium)
Genes are placed on KEGG's reference pathway by orthology. The organism may not use every step.

Interactions and regulation (reference wiring, genes placed by orthology):
  Sulfate/Thiosulfate is linked to the complex of J3P73_29990 [cysA] + cysW + cysT (relation type not given).
  Orthophosphate is linked to the complex of J3P73_03155 [pstB] + pstA + pstC + J3P73_03140 [pstS] (relation type not given).
  Nitrate/Nitrite/Cyanate is linked to the complex of J3P73_33515 [nrtC] + ntrB + J3P73_33505 [nrtA] (relation type not given).
  Orthophosphoric monoester is linked to the complex of phnC + phnE + phnD (relation type not given).
  Lipopolysaccharide is linked to the complex of J3P73_04805 [wzt] + J3P73_04800 [wzm] (relation type not given).
  Taurine is linked to the complex of J3P73_31785 [tauB] + J3P73_31780 [tauC] + tauA (relation type not given).
  Alkanesulfonate is linked to the complex of J3P73_14110 [ssuB] group (J3P73_14110 [ssuB], J3P73_33775 [ssuB], J3P73_27340 [ssuB], J3P73_34305 [ssuB]) + ssuC group (ssuC, J3P73_33770 [ssuC], J3P73_34300 [ssuC], J3P73_27335 [ssuC]) + J3P73_34310 [ssuA] group (J3P73_34310 [ssuA], J3P73_10605 [ssuA], J3P73_14125 [ssuA], J3P73_26420 [ssuA], J3P73_33765 [ssuA], J3P73_27345 [ssuA]) (relation type not given).
  L-Glutamate/L-Aspartate is linked to J3P73_23165 [gltL] (relation type not given).
  Octopine/Nopaline is linked to the complex of J3P73_29155 [occP] + J3P73_29145 [occQ] + J3P73_29150 [occM] + J3P73_29140 [occT] (relation type not given).
  Lipo-oligosaccharide is linked to the complex of nodI + J3P73_35740 [nodJ] (relation type not given).
  Spermidine/Putrescine is linked to the complex of J3P73_29475 [potA]/J3P73_36795 [potA] + J3P73_29470 [potB]/J3P73_36805 [potB] + J3P73_29465 [potC]/J3P73_36800 [potC] + J3P73_29480 [potD]/J3P73_36810 [potD] (relation type not given).
  Fe3+ is linked to the complex of J3P73_16300 [afuC]/J3P73_23665 [afuC]/J3P73_35210 [afuC] + J3P73_16305 [afuB]/J3P73_23670 [afuB]/J3P73_35205 [afuB] + J3P73_16310 [afuA] group (J3P73_16310 [afuA], J3P73_21220 [afuA], J3P73_23675 [afuA], J3P73_35215 [afuA]) (relation type not given).
  Molybdate is linked to the complex of modC + modB + modA/J3P73_07650 [modA] (relation type not given).
  L-Cystine is linked to the complex of J3P73_23945 [tcyC] + J3P73_23940 [tcyB] + J3P73_23935 [tcyA] (relation type not given).
  L-Amino acid is linked to the complex of J3P73_11295 [aapP] + J3P73_11300 [aapM] + J3P73_11305 [aapQ] + J3P73_11310 [aapJ] (relation type not given).
  L-Cystine is linked to the complex of J3P73_05885 [tcyN] + J3P73_05900 [tcyM] + J3P73_05895 [tcyL] + J3P73_05890 [tcyK] (relation type not given).
  Lipoprotein is linked to the complex of J3P73_09645 [lolD] + J3P73_09640 [lolC_E_F] (relation type not given).
  Mannopine is linked to the complex of J3P73_04520 [attB] + J3P73_04530 [attA1] + J3P73_04515 [attC] + J3P73_04525 [attA2] (relation type not given).
  Putrescine is linked to the complex of J3P73_04435 [potI] + J3P73_04425 [potG] + J3P73_04420 [potF] + J3P73_04430 [potH] (relation type not given).
  Lipopolysaccharide is linked to the complex of lptB + lptG + lptF (relation type not given).
  Heme is linked to the complex of ccmA + ccmB + J3P73_23445 [ccmC] (relation type not given).
  Maltose/Maltodextrin is linked to ugpC group (ugpC, J3P73_17145 [malK], J3P73_19825 [malK], J3P73_21805 [malK], J3P73_10210 [msmX], J3P73_12335 [msmX], J3P73_14250 [msmX], J3P73_14745 [msmX], J3P73_14750 [msmX], J3P73_21980 [msmX], J3P73_26150 [msmX], J3P73_26815 [msmX], J3P73_26940 [msmX], J3P73_26945 [msmX], J3P73_32820 [msmX], J3P73_34115 [msmX], J3P73_31905 [msmX]) (relation type not given).
  Betaine/Choline/L-Proline is linked to the complex of choV/J3P73_26570 [proV]/J3P73_26660 [proV] + choW group (choW, J3P73_26575 [proW], J3P73_26665 [proW], J3P73_26670 [proW]) + J3P73_14495 [proX] group (J3P73_14495 [proX], J3P73_18215 [proX], J3P73_26580 [proX], J3P73_26655 [proX]) (relation type not given).
  Betaine/Choline/L-Proline is linked to the complex of J3P73_02905 [opuA]/J3P73_27775 [opuA] + J3P73_02900 [opuBD] group (J3P73_02900 [opuBD], J3P73_02910 [opuBD], J3P73_27765 [opuBD], J3P73_27770 [opuBD]) + J3P73_02915 [opuC]/J3P73_27750 [opuC] (relation type not given).
  Galactose oligosaccharide/Cyclomaltodextrin/Maltodextrin is linked to ugpC group (relation type not given).
  L-Valine/L-Leucine/L-Isoleucine is linked to the complex of J3P73_19330 [livF] group (J3P73_19330 [livF], J3P73_20010 [livF], J3P73_20420 [livF], J3P73_26475 [livF], J3P73_27960 [livF], J3P73_30155 [livF], J3P73_35675 [livF]) + J3P73_19335 [livG] group (J3P73_19335 [livG], J3P73_20015 [livG], J3P73_20415 [livG], J3P73_26480 [livG], J3P73_27955 [livG], J3P73_30150 [livG], J3P73_35655 [livG]) + livM group (livM, J3P73_20020 [livM], J3P73_20410 [livM], J3P73_27970 [livM], J3P73_30165 [livM], J3P73_35665 [livM]) + J3P73_08875 [livH] group (J3P73_08875 [livH], J3P73_19345 [livH], J3P73_20025 [livH], J3P73_20405 [livH], J3P73_26470 [livH], J3P73_27965 [livH], J3P73_30160 [livH], J3P73_35660 [livH]) + J3P73_30535 [livK] group (J3P73_30535 [livK], J3P73_13225 [livK], J3P73_18250 [livK], J3P73_19320 [livK], J3P73_20030 [livK], J3P73_20400 [livK], J3P73_26485 [livK], J3P73_27950 [livK], J3P73_30145 [livK], J3P73_35670 [livK]) (relation type not given).
  Melibiose/Raffinose/Isomaltotriose is linked to the complex of J3P73_10210 [msmX] group (ugpC, J3P73_10210 [msmX], J3P73_12335 [msmX], J3P73_14250 [msmX], J3P73_14745 [msmX], J3P73_14750 [msmX], J3P73_21980 [msmX], J3P73_26150 [msmX], J3P73_26815 [msmX], J3P73_26940 [msmX], J3P73_26945 [msmX], J3P73_32820 [msmX], J3P73_34115 [msmX], J3P73_31905 [msmX]) + J3P73_09305 [msmG] group (J3P73_09305 [msmG], J3P73_11930 [msmG], J3P73_17155 [msmG], J3P73_25350 [msmG], J3P73_31910 [msmG]) + J3P73_09300 [msmF] group (J3P73_09300 [msmF], J3P73_11925 [msmF], J3P73_17160 [msmF], J3P73_25345 [msmF], J3P73_31915 [msmF], J3P73_36465 [msmF]) + J3P73_09295 [msmE] group (J3P73_09295 [msmE], J3P73_11920 [msmE], J3P73_17165 [msmE], J3P73_25340 [msmE], J3P73_31920 [msmE]) (relation type not given).
  Lactose/L-Arabinose is linked to the complex of ugpC + J3P73_32610 [lacG] + J3P73_32605 [lacF] + J3P73_32600 [lacE] (relation type not given).
  Mannitol/D-Sorbitol is linked to the complex of ugpC group + J3P73_21810 [smoG] + J3P73_21815 [smoF] + J3P73_21820 [smoE] (relation type not given).
  D-Methionine is linked to the complex of J3P73_32520 [metN] + J3P73_32525 [metI] + J3P73_32515 [metQ] (relation type not given).
  Urea is linked to the complex of urtE/J3P73_30505 [urtE] + urtD + urtC/J3P73_30510 [urtC] + urtB/J3P73_30515 [urtB] + urtA/J3P73_30520 [urtA] (relation type not given).
  Sucrose/Maltose/alpha,alpha-Trehalose is linked to the complex of J3P73_04320 [aglE]/J3P73_36470 [aglE] + J3P73_10210 [msmX] group + J3P73_04330 [aglG]/J3P73_36460 [aglG] + J3P73_04325 [aglF] (relation type not given).
  Digalacturonate is linked to the complex of J3P73_12025 [aguG]/J3P73_27435 [aguG] + J3P73_12020 [aguF]/J3P73_27430 [aguF] + J3P73_12015 [aguE]/J3P73_27405 [aguE] (relation type not given).
  Oligopeptide is linked to the complex of J3P73_18285 [oppF] + J3P73_18280 [oppD] + J3P73_18275 [oppC] + J3P73_18270 [oppB] + J3P73_18265 [oppA] (relation type not given).
  Dipeptide/Heme/5-Aminolevulinate is linked to the complex of J3P73_04700 [dppF] + J3P73_04695 [dppD] + J3P73_04690 [dppC] + J3P73_04685 [dppB] + J3P73_04680 [dppA] (relation type not given).
  alpha,alpha-Trehalose/Maltose is linked to J3P73_17145 [malK] group (ugpC, J3P73_17145 [malK], J3P73_19825 [malK], J3P73_21805 [malK]) (relation type not given).
  Cellobiose is linked to J3P73_10210 [msmX] group (relation type not given).
  alpha-1,5-L-Arabinobiose/alpha-1,5-L-Arabinotriose/alpha-1,5-L-Arabinotetraose is linked to J3P73_10210 [msmX] group (relation type not given).
  Chitobiose is linked to J3P73_10210 [msmX] group (relation type not given).
  Phospholipid is linked to the complex of J3P73_13570 [mlaF] + J3P73_13575 [mlaE] + J3P73_13565 [mlaD] (relation type not given).
  Fe(III)hydroxamate is linked to the complex of J3P73_32260 [fhuD] + fhuB + J3P73_32265 [fhuC] (relation type not given).
  D-Glucose/D-Mannose is linked to the complex of J3P73_10210 [msmX] group + J3P73_10205 [gtsC] group (J3P73_10205 [gtsC], J3P73_14255 [gtsC], J3P73_21985 [gtsC], J3P73_34110 [gtsC]) + J3P73_10200 [gtsB] group (J3P73_10200 [gtsB], J3P73_14260 [gtsB], J3P73_21990 [gtsB], J3P73_34105 [gtsB]) + J3P73_10195 [gtsA] group (J3P73_10195 [gtsA], J3P73_14265 [gtsA], J3P73_21995 [gtsA], J3P73_34100 [gtsA]) (relation type not given).
  Adenosine/Inosine/Uridine is linked to the complex of J3P73_01245 [bmpA] group (J3P73_01245 [bmpA], J3P73_12105 [bmpA], J3P73_32960 [bmpA], J3P73_33470 [bmpA], J3P73_33525 [bmpA]) + J3P73_01260 [nupC] group (J3P73_01260 [nupC], J3P73_12100 [nupC], J3P73_32940 [nupC], J3P73_33485 [nupC], J3P73_33535 [nupC]) + J3P73_01250 [nupA] group (J3P73_01250 [nupA], J3P73_12090 [nupA], J3P73_32950 [nupA], J3P73_33475 [nupA], J3P73_33555 [nupA]) + J3P73_01255 [nupB] group (J3P73_01255 [nupB], J3P73_12095 [nupB], J3P73_32945 [nupB], J3P73_33480 [nupB], J3P73_33530 [nupB]) (relation type not given).
  Zinc cation is linked to the complex of J3P73_16210 [znuC] + znuB + J3P73_16215 [znuA] (relation type not given).
  L-Arabinose is linked to the complex of araG + araH + J3P73_21890 [araF] (relation type not given).
  D-Xylose is linked to the complex of J3P73_18660 [xylG]/J3P73_34240 [xylG] + J3P73_18655 [xylH]/J3P73_34235 [xylH] + xylF/J3P73_34245 [xylF] (relation type not given).
  AI-2/D-Ribose/D-Xylose is linked to the complex of J3P73_01820 [rbsA] group (J3P73_01820 [rbsA], J3P73_01970 [rbsA], J3P73_02955 [rbsA], J3P73_05185 [rbsA], J3P73_12460 [rbsA], J3P73_13885 [rbsA], J3P73_21590 [rbsA], J3P73_25975 [rbsA], J3P73_32480 [rbsA], J3P73_32835 [rbsA], J3P73_33225 [rbsA], J3P73_33405 [rbsA], J3P73_33745 [rbsA], J3P73_33885 [rbsA]) + J3P73_01815 [rbsC] group (J3P73_01815 [rbsC], J3P73_01975 [rbsC], J3P73_02950 [rbsC], J3P73_05180 [rbsC], J3P73_12465 [rbsC], J3P73_13875 [rbsC], J3P73_19820 [rbsC], J3P73_21585 [rbsC], J3P73_25965 [rbsC], J3P73_25970 [rbsC], J3P73_32485 [rbsC], J3P73_32840 [rbsC], J3P73_33230 [rbsC], J3P73_33235 [rbsC], J3P73_33400 [rbsC], J3P73_33750 [rbsC], J3P73_33890 [rbsC], J3P73_33895 [rbsC]) + J3P73_01965 [rbsB] group (J3P73_01965 [rbsB], J3P73_02960 [rbsB], J3P73_05190 [rbsB], J3P73_12455 [rbsB], J3P73_13880 [rbsB], J3P73_19805 [rbsB], J3P73_21580 [rbsB], J3P73_25980 [rbsB], J3P73_29845 [rbsB], J3P73_32475 [rbsB], J3P73_32830 [rbsB], J3P73_33220 [rbsB], J3P73_33395 [rbsB], J3P73_33755 [rbsB], J3P73_33880 [rbsB]) (relation type not given).
  D-Galactofuranose is linked to the complex of J3P73_12110 [ytfQ] + J3P73_12115 [ytfR] + yjfF/J3P73_12120 [ytfT] (relation type not given).
  Biotin is linked to the complex of J3P73_05655 [bioN] + J3P73_05660 [bioM] + J3P73_05650 [bioY] (relation type not given).
  D-Fructose is linked to the complex of J3P73_02805 [frcA] + J3P73_02800 [frcC] + J3P73_02795 [frcB] (relation type not given).
  D-Rhamnose is linked to the complex of J3P73_30205 [rhaT] + J3P73_30195 [rhaQ] + J3P73_30200 [rhaP] + rhaS (relation type not given).
  Erythritol is linked to the complex of J3P73_24970 [eryE]/J3P73_25310 [eryE] + J3P73_24965 [eryF]/J3P73_25315 [eryF] + J3P73_24960 [eryG]/J3P73_25300 [eryG] (relation type not given).
  Xylitol is linked to the complex of J3P73_09765 [xltA] + J3P73_09770 [xltB] + J3P73_09775 [xltC] (relation type not given).
  Biotin is linked to J3P73_05650 [bioY] (relation type not given).
  sn-Glycerol 3-phosphate is linked to the complex of J3P73_19625 [ugpC] + J3P73_19630 [ugpE] + J3P73_19635 [ugpA] + J3P73_19640 [ugpB] (relation type not given).
  myo-Inositol is linked to the complex of J3P73_24040 [inositol transport system ATP-binding protein] + J3P73_24035 [inositol transport system permease protein] + J3P73_24045 [inositol transport system substrate-binding protein]/J3P73_27390 [inositol transport system substrate-binding protein]/J3P73_36285 [inositol transport system substrate-binding protein] (relation type not given).
  Inositol 1-phosphate is linked to the complex of J3P73_32690 [inoK] + J3P73_32685 [inoG] + J3P73_32680 [inoF] + J3P73_32675 [inoE] (relation type not given).
  Glycerol is linked to the complex of J3P73_33270 [glpS] + J3P73_33255 [glpQ] + J3P73_33260 [glpP] + J3P73_33245 [glpV] + J3P73_33265 [glpT] (relation type not given).

Genes:
  J3P73_30005: sulfate ABC transporter substrate-binding protein [K23163]
  cysT (J3P73_30000): sulfate ABC transporter permease subunit CysT [K02046]
  cysW (J3P73_29995): sulfate ABC transporter permease subunit CysW [K02047]
  J3P73_29990: sulfate/molybdate ABC transporter ATP-binding protein [K02045; EC 7.3.2.3]
  J3P73_33505: ABC transporter substrate-binding protein [K15576]
  ntrB (J3P73_33510): nitrate ABC transporter permease [K15577]
  J3P73_33515: ABC transporter ATP-binding protein [K15578; EC 7.3.2.4]
  tauA (J3P73_31790): taurine ABC transporter substrate-binding protein [K15551]
  J3P73_31780: ABC transporter permease subunit [K15552]
  J3P73_31785: ABC transporter ATP-binding protein [K10831; EC 7.6.2.7]
  J3P73_34310: ABC transporter substrate-binding protein [K15553]
  J3P73_10605: ABC transporter substrate-binding protein [K15553]
  J3P73_14125: aliphatic sulfonate ABC transporter substrate-binding protein [K15553]
  J3P73_26420: sulfonate ABC transporter substrate-binding protein [K15553]
  J3P73_33765: ABC transporter substrate-binding protein [K15553]
  J3P73_27345: ABC transporter substrate-binding protein [K15553]
  ssuC (J3P73_14115): aliphatic sulfonate ABC transporter permease SsuC [K15554]
  J3P73_33770: ABC transporter permease [K15554]
  J3P73_34300: ABC transporter permease [K15554]
  J3P73_27335: ABC transporter permease [K15554]
  J3P73_14110: ATP-binding cassette domain-containing protein [K15555; EC 7.6.2.14]
  J3P73_33775: ABC transporter ATP-binding protein [K15555; EC 7.6.2.14]
  J3P73_27340: ABC transporter ATP-binding protein [K15555; EC 7.6.2.14]
  J3P73_34305: ABC transporter ATP-binding protein [K15555; EC 7.6.2.14]
  J3P73_07650: substrate-binding domain-containing protein [K02020]
  modA (J3P73_24260): molybdate ABC transporter substrate-binding protein [K02020]
  modB (J3P73_24265): molybdate ABC transporter permease subunit [K02018]
  modC (J3P73_24270): molybdenum ABC transporter ATP-binding protein [K02017; EC 7.3.2.5]
  J3P73_16310: ABC transporter substrate-binding protein [K02012]
  J3P73_21220: ABC transporter substrate-binding protein [K02012]
  J3P73_23675: iron ABC transporter substrate-binding protein [K02012]
  J3P73_35215: extracellular solute-binding protein [K02012]
  J3P73_16305: iron ABC transporter permease [K02011]
  J3P73_23670: iron ABC transporter permease [K02011]
  J3P73_35205: iron ABC transporter permease [K02011]
  J3P73_16300: ABC transporter ATP-binding protein [K02010; EC 7.2.2.7]
  J3P73_23665: ABC transporter ATP-binding protein [K02010; EC 7.2.2.7]
  J3P73_35210: ABC transporter ATP-binding protein [K02010; EC 7.2.2.7]
  J3P73_29480: extracellular solute-binding protein [K11069]
  J3P73_36810: extracellular solute-binding protein [K11069]
  J3P73_29465: ABC transporter permease subunit [K11070]
  J3P73_36800: ABC transporter permease [K11070]
  J3P73_29470: ABC transporter permease [K11071]
  J3P73_36805: ABC transporter permease [K11071]
  J3P73_29475: ABC transporter ATP-binding protein [K11072; EC 7.6.2.11]
  J3P73_36795: ABC transporter ATP-binding protein [K11072; EC 7.6.2.11]
  J3P73_04420: polyamine ABC transporter substrate-binding protein [K11073]
  J3P73_04435: ABC transporter permease subunit [K11074]
  J3P73_04430: ABC transporter permease subunit [K11075]
  J3P73_04425: ABC transporter ATP-binding protein [K11076; EC 7.6.2.16]
  J3P73_04515: extracellular solute-binding protein [K11077]
  J3P73_04520: ABC transporter permease [K11078]
  J3P73_04525: ABC transporter permease [K11079]
  J3P73_04530: ABC transporter ATP-binding protein [K11080]
  J3P73_14495: ABC transporter substrate-binding protein [K02002]
  J3P73_18215: choline ABC transporter substrate-binding protein [K02002]
  J3P73_26580: ABC transporter substrate-binding protein [K02002]
  J3P73_26655: glycine betaine ABC transporter substrate-binding protein [K02002]
  choW (J3P73_18220): choline ABC transporter permease subunit [K02001]
  J3P73_26575: proline/glycine betaine ABC transporter permease [K02001]
  J3P73_26665: ABC transporter permease subunit [K02001]
  J3P73_26670: ABC transporter permease subunit [K02001]
  choV (J3P73_18225): choline ABC transporter ATP-binding protein [K02000; EC 7.6.2.9]
  J3P73_26570: glycine betaine/L-proline ABC transporter ATP-binding protein [K02000; EC 7.6.2.9]
  J3P73_26660: glycine betaine/L-proline ABC transporter ATP-binding protein [K02000; EC 7.6.2.9]
  J3P73_02915: ABC transporter substrate-binding protein [K05845]
  J3P73_27750: ABC transporter [K05845]
  J3P73_02900: ABC transporter permease [K05846]
  J3P73_02910: ABC transporter permease [K05846]
  J3P73_27765: ABC transporter permease [K05846]
  J3P73_27770: ABC transporter permease [K05846]
  J3P73_02905: ABC transporter ATP-binding protein [K05847; EC 7.6.2.9]
  J3P73_27775: ABC transporter ATP-binding protein [K05847; EC 7.6.2.9]
  ugpC (J3P73_12030): sn-glycerol-3-phosphate ABC transporter ATP-binding protein UgpC [K10111; EC 7.5.2.-]
  ugpC (J3P73_15870): sn-glycerol-3-phosphate ABC transporter ATP-binding protein UgpC [K10111; EC 7.5.2.-]
  J3P73_17145: ATP-binding cassette domain-containing protein [K10111; EC 7.5.2.-]
  J3P73_19825: ABC transporter ATP-binding protein [K10111; EC 7.5.2.-]
  J3P73_21805: ABC transporter ATP-binding protein [K10111; EC 7.5.2.-]
  ugpC (J3P73_21945): sn-glycerol-3-phosphate ABC transporter ATP-binding protein UgpC [K10111; EC 7.5.2.-]
  ugpC (J3P73_22640): sn-glycerol-3-phosphate ABC transporter ATP-binding protein UgpC [K10111; EC 7.5.2.-]
  ugpC (J3P73_27425): sn-glycerol-3-phosphate ABC transporter ATP-binding protein UgpC [K10111; EC 7.5.2.-]
  ugpC (J3P73_30610): sn-glycerol-3-phosphate ABC transporter ATP-binding protein UgpC [K10111; EC 7.5.2.-]
  ugpC (J3P73_00510): sn-glycerol-3-phosphate ABC transporter ATP-binding protein UgpC [K10111; EC 7.5.2.-]
  ugpC (J3P73_36445): sn-glycerol-3-phosphate ABC transporter ATP-binding protein UgpC [K10111; EC 7.5.2.-]
  ugpC (J3P73_03750): sn-glycerol-3-phosphate ABC transporter ATP-binding protein UgpC [K10112; EC 7.5.2.-]
  J3P73_10210: ABC transporter ATP-binding protein [K10112; EC 7.5.2.-]
  ugpC (J3P73_11935): sn-glycerol-3-phosphate ABC transporter ATP-binding protein UgpC [K10112; EC 7.5.2.-]
  J3P73_12335: ABC transporter ATP-binding protein [K10112; EC 7.5.2.-]
  ugpC (J3P73_14030): sn-glycerol-3-phosphate ABC transporter ATP-binding protein UgpC [K10112; EC 7.5.2.-]
  J3P73_14250: ABC transporter ATP-binding protein [K10112; EC 7.5.2.-]
  J3P73_14745: ABC transporter ATP-binding protein [K10112; EC 7.5.2.-]
  J3P73_14750: ABC transporter ATP-binding protein [K10112; EC 7.5.2.-]
  ugpC (J3P73_19675): sn-glycerol-3-phosphate ABC transporter ATP-binding protein UgpC [K10112; EC 7.5.2.-]
  J3P73_21980: ABC transporter ATP-binding protein [K10112; EC 7.5.2.-]
  ugpC (J3P73_24640): sn-glycerol-3-phosphate ABC transporter ATP-binding protein UgpC [K10112; EC 7.5.2.-]
  ugpC (J3P73_25360): sn-glycerol-3-phosphate ABC transporter ATP-binding protein UgpC [K10112; EC 7.5.2.-]
  ugpC (J3P73_25485): sn-glycerol-3-phosphate ABC transporter ATP-binding protein UgpC [K10112; EC 7.5.2.-]
  ugpC (J3P73_25540): sn-glycerol-3-phosphate ABC transporter ATP-binding protein UgpC [K10112; EC 7.5.2.-]
  J3P73_26150: ABC transporter ATP-binding protein [K10112; EC 7.5.2.-]
  ugpC (J3P73_26245): sn-glycerol-3-phosphate ABC transporter ATP-binding protein UgpC [K10112; EC 7.5.2.-]
  ugpC (J3P73_26355): sn-glycerol-3-phosphate ABC transporter ATP-binding protein UgpC [K10112; EC 7.5.2.-]
  J3P73_26815: ABC transporter ATP-binding protein [K10112; EC 7.5.2.-]
  J3P73_26940: ABC transporter ATP-binding protein [K10112; EC 7.5.2.-]
  J3P73_26945: ABC transporter ATP-binding protein [K10112; EC 7.5.2.-]
  ugpC (J3P73_27285): sn-glycerol-3-phosphate ABC transporter ATP-binding protein UgpC [K10112; EC 7.5.2.-]
  ugpC (J3P73_29970): sn-glycerol-3-phosphate ABC transporter ATP-binding protein UgpC [K10112; EC 7.5.2.-]
  ugpC (J3P73_31960): sn-glycerol-3-phosphate ABC transporter ATP-binding protein UgpC [K10112; EC 7.5.2.-]
  ugpC (J3P73_32200): sn-glycerol-3-phosphate ABC transporter ATP-binding protein UgpC [K10112; EC 7.5.2.-]
  J3P73_32820: ABC transporter ATP-binding protein [K10112; EC 7.5.2.-]
  J3P73_34115: ATP-binding cassette domain-containing protein [K10112; EC 7.5.2.-]
  ugpC (J3P73_35250): sn-glycerol-3-phosphate ABC transporter ATP-binding protein UgpC [K10112; EC 7.5.2.-]
  ugpC (J3P73_36745): sn-glycerol-3-phosphate ABC transporter ATP-binding protein UgpC [K10112; EC 7.5.2.-]
  J3P73_31905: ATP-binding cassette domain-containing protein [K10112; EC 7.5.2.-]
  J3P73_09295: extracellular solute-binding protein [K10117]
  J3P73_11920: extracellular solute-binding protein [K10117]
  J3P73_17165: carbohydrate ABC transporter substrate-binding protein [K10117]
  J3P73_25340: extracellular solute-binding protein [K10117]
  J3P73_31920: extracellular solute-binding protein [K10117]
  J3P73_09300: sugar ABC transporter permease [K10118]
  J3P73_11925: sugar ABC transporter permease [K10118]
  J3P73_17160: sugar ABC transporter permease [K10118]
  J3P73_25345: sugar ABC transporter permease [K10118]
  J3P73_31915: sugar ABC transporter permease [K10118]
  J3P73_36465: sugar ABC transporter permease [K10118]
  J3P73_09305: carbohydrate ABC transporter permease [K10119]
  J3P73_11930: carbohydrate ABC transporter permease [K10119]
  J3P73_17155: carbohydrate ABC transporter permease [K10119]
  J3P73_25350: carbohydrate ABC transporter permease [K10119]
  J3P73_31910: carbohydrate ABC transporter permease [K10119]
  J3P73_32600: extracellular solute-binding protein [K10188]
  J3P73_32605: sugar ABC transporter permease [K10189]
  J3P73_32610: carbohydrate ABC transporter permease [K10190]
  ugpC (J3P73_32615): sn-glycerol-3-phosphate ABC transporter ATP-binding protein UgpC [K10191]
  J3P73_21820: sugar ABC transporter substrate-binding protein [K10227]
  J3P73_21815: sugar ABC transporter permease [K10228]
  J3P73_21810: carbohydrate ABC transporter permease [K10229]
  J3P73_04320: carbohydrate ABC transporter substrate-binding protein [K10232]
  J3P73_36470: extracellular solute-binding protein [K10232]
  J3P73_04325: sugar ABC transporter permease [K10233]
  J3P73_04330: carbohydrate ABC transporter permease [K10234]
  J3P73_36460: carbohydrate ABC transporter permease [K10234]
  ugpC (J3P73_04340): sn-glycerol-3-phosphate ABC transporter ATP-binding protein UgpC [K10235]
  J3P73_12015: carbohydrate ABC transporter substrate-binding protein [K17241]
  J3P73_27405: carbohydrate ABC transporter substrate-binding protein [K17241]
  J3P73_12020: sugar ABC transporter permease [K17242]
  J3P73_27430: sugar ABC transporter permease [K17242]
  J3P73_12025: carbohydrate ABC transporter permease [K17243]
  J3P73_27435: carbohydrate ABC transporter permease [K17243]
  J3P73_18620: sugar-binding protein [K10546]
  J3P73_18610: sugar ABC transporter permease [K10547]
  J3P73_18615: sugar ABC transporter ATP-binding protein [K10548; EC 7.5.2.-]
  J3P73_13565: MCE family protein [K02067]
  J3P73_13575: MlaE family lipid ABC transporter permease subunit [K02066]
  J3P73_13570: ABC transporter ATP-binding protein [K02065]
  J3P73_01245: BMP family ABC transporter substrate-binding protein [K07335]
  J3P73_12105: BMP family ABC transporter substrate-binding protein [K07335]
  J3P73_32960: BMP family protein [K07335]
  J3P73_33470: BMP family ABC transporter substrate-binding protein [K07335]
  J3P73_33525: BMP family ABC transporter substrate-binding protein [K07335]
  J3P73_01255: ABC transporter permease [K23535]
  J3P73_12095: ABC transporter permease [K23535]
  J3P73_32945: ABC transporter permease [K23535]
  J3P73_33480: ABC transporter permease [K23535]
  J3P73_33530: ABC transporter permease [K23535]
  J3P73_01260: ABC transporter permease [K23536]
  J3P73_12100: ABC transporter permease [K23536]
  J3P73_32940: ABC transporter permease [K23536]
  J3P73_33485: ABC transporter permease [K23536]
  J3P73_33535: ABC transporter permease [K23536]
  J3P73_01250: ABC transporter ATP-binding protein [K23537]
  J3P73_12090: ABC transporter ATP-binding protein [K23537]
  J3P73_32950: ABC transporter ATP-binding protein [K23537]
  J3P73_33475: ABC transporter ATP-binding protein [K23537]
  J3P73_33555: ABC transporter ATP-binding protein [K23537]
  J3P73_10195: carbohydrate ABC transporter substrate-binding protein [K17315]
  J3P73_14265: carbohydrate ABC transporter substrate-binding protein [K17315]
  J3P73_21995: carbohydrate ABC transporter substrate-binding protein [K17315]
  J3P73_34100: carbohydrate ABC transporter substrate-binding protein [K17315]
  J3P73_10200: sugar ABC transporter permease [K17316]
  J3P73_14260: sugar ABC transporter permease [K17316]
  J3P73_21990: sugar ABC transporter permease [K17316]
  J3P73_34105: sugar ABC transporter permease [K17316]
  J3P73_10205: carbohydrate ABC transporter permease [K17317]
  J3P73_14255: carbohydrate ABC transporter permease [K17317]
  J3P73_21985: carbohydrate ABC transporter permease [K17317]
  J3P73_34110: carbohydrate ABC transporter permease [K17317]
  J3P73_01965: sugar ABC transporter substrate-binding protein [K10439]
  J3P73_02960: ABC transporter substrate-binding protein [K10439]
  J3P73_05190: sugar ABC transporter substrate-binding protein [K10439]
  J3P73_12455: sugar-binding protein [K10439]
  J3P73_13880: sugar ABC transporter substrate-binding protein [K10439]
  J3P73_19805: substrate-binding domain-containing protein [K10439]
  J3P73_21580: substrate-binding domain-containing protein [K10439]
  J3P73_25980: ABC transporter substrate-binding protein [K10439]
  J3P73_29845: sugar ABC transporter substrate-binding protein [K10439]
  J3P73_32475: sugar ABC transporter substrate-binding protein [K10439]
  J3P73_32830: substrate-binding domain-containing protein [K10439]
  J3P73_33220: sugar ABC transporter substrate-binding protein [K10439]
  J3P73_33395: substrate-binding domain-containing protein [K10439]
  J3P73_33755: substrate-binding domain-containing protein [K10439]
  J3P73_33880: ABC transporter substrate-binding protein [K10439]
  J3P73_01815: ABC transporter permease [K10440]
  J3P73_01975: ABC transporter permease [K10440]
  J3P73_02950: ABC transporter permease [K10440]
  J3P73_05180: ABC transporter permease [K10440]
  J3P73_12465: ABC transporter permease [K10440]
  J3P73_13875: ABC transporter permease [K10440]
  J3P73_19820: ABC transporter permease [K10440]
  J3P73_21585: ABC transporter permease [K10440]
  J3P73_25965: ABC transporter permease [K10440]
  J3P73_25970: ABC transporter permease [K10440]
  J3P73_32485: ABC transporter permease [K10440]
  J3P73_32840: ABC transporter permease [K10440]
  J3P73_33230: ABC transporter permease [K10440]
  J3P73_33235: ABC transporter permease [K10440]
  J3P73_33400: ABC transporter permease [K10440]
  J3P73_33750: ABC transporter permease [K10440]
  J3P73_33890: ABC transporter permease [K10440]
  J3P73_33895: ABC transporter permease [K10440]
  J3P73_01820: sugar ABC transporter ATP-binding protein [K10441; EC 7.5.2.7]
  J3P73_01970: sugar ABC transporter ATP-binding protein [K10441; EC 7.5.2.7]
  J3P73_02955: sugar ABC transporter ATP-binding protein [K10441; EC 7.5.2.7]
  J3P73_05185: sugar ABC transporter ATP-binding protein [K10441; EC 7.5.2.7]
  J3P73_12460: sugar ABC transporter ATP-binding protein [K10441; EC 7.5.2.7]
  J3P73_13885: sugar ABC transporter ATP-binding protein [K10441; EC 7.5.2.7]
  J3P73_21590: sugar ABC transporter ATP-binding protein [K10441; EC 7.5.2.7]
  J3P73_25975: sugar ABC transporter ATP-binding protein [K10441; EC 7.5.2.7]
  J3P73_32480: sugar ABC transporter ATP-binding protein [K10441; EC 7.5.2.7]
  J3P73_32835: sugar ABC transporter ATP-binding protein [K10441; EC 7.5.2.7]
  J3P73_33225: sugar ABC transporter ATP-binding protein [K10441; EC 7.5.2.7]
  J3P73_33405: sugar ABC transporter ATP-binding protein [K10441; EC 7.5.2.7]
  J3P73_33745: sugar ABC transporter ATP-binding protein [K10441; EC 7.5.2.7]
  J3P73_33885: sugar ABC transporter ATP-binding protein [K10441; EC 7.5.2.7]
  J3P73_21890: arabinose ABC transporter substrate-binding protein [K10537]
  araH (J3P73_21880): L-arabinose ABC transporter permease AraH [K10538]
  araG (J3P73_21885): L-arabinose ABC transporter ATP-binding protein AraG [K10539; EC 7.5.2.12]
  J3P73_12110: ABC transporter substrate-binding protein [K23508]
  J3P73_12120: ABC transporter permease [K23509]
  yjfF (J3P73_12125): sugar ABC transporter permease YjfF [K23509]
  J3P73_12115: sugar ABC transporter ATP-binding protein [K10820; EC 7.5.2.9]
  xylF (J3P73_18650): D-xylose ABC transporter substrate-binding protein [K10543]
  J3P73_34245: sugar ABC transporter substrate-binding protein [K10543]
  J3P73_18655: sugar ABC transporter permease [K10544]
  J3P73_34235: sugar ABC transporter permease [K10544]
  J3P73_18660: sugar ABC transporter ATP-binding protein [K10545; EC 7.5.2.10]
  J3P73_34240: sugar ABC transporter ATP-binding protein [K10545; EC 7.5.2.10]
  J3P73_02795: sugar ABC transporter substrate-binding protein [K10552]
  J3P73_02800: ABC transporter permease [K10553]
  J3P73_02805: sugar ABC transporter ATP-binding protein [K10554]
  rhaS (J3P73_30210): rhamnose ABC transporter substrate-binding protein [K10559]
  J3P73_30200: ABC transporter permease [K10560]
  J3P73_30195: ABC transporter permease [K10561]
  J3P73_30205: sugar ABC transporter ATP-binding protein [K10562; EC 7.5.2.-]
  J3P73_24960: D-ribose ABC transporter substrate-binding protein [K17202]
  J3P73_25300: D-ribose ABC transporter substrate-binding protein [K17202]
  J3P73_24965: ABC transporter permease [K17203]
  J3P73_25315: ABC transporter permease [K17203]
  J3P73_24970: sugar ABC transporter ATP-binding protein [K17204]
  J3P73_25310: sugar ABC transporter ATP-binding protein [K17204]
  J3P73_09775: substrate-binding domain-containing protein [K17205]
  J3P73_09770: ABC transporter permease [K17206]
  J3P73_09765: sugar ABC transporter ATP-binding protein [K17207]
  J3P73_24045: sugar ABC transporter substrate-binding protein [K17213]
  J3P73_27390: substrate-binding domain-containing protein [K17213]
  J3P73_36285: sugar ABC transporter substrate-binding protein [K17213]
  J3P73_24035: ABC transporter permease [K17214]
  J3P73_24040: sugar ABC transporter ATP-binding protein [K17215]
  J3P73_32675: extracellular solute-binding protein [K17237]
  J3P73_32680: sugar ABC transporter permease [K17238]
  J3P73_32685: carbohydrate ABC transporter permease [K17239]
  J3P73_32690: ABC transporter ATP-binding protein [K17240]
  J3P73_33245: carbohydrate ABC transporter substrate-binding protein [K17321]
  J3P73_33260: sugar ABC transporter permease [K17322]
  J3P73_33255: carbohydrate ABC transporter permease [K17323]
  J3P73_33270: ABC transporter ATP-binding protein [K17324]
  J3P73_33265: ABC transporter ATP-binding protein [K17325]
  J3P73_19640: extracellular solute-binding protein [K05813]
  J3P73_19635: sugar ABC transporter permease [K05814]
  J3P73_19630: ABC transporter permease subunit [K05815]
  J3P73_19625: sn-glycerol-3-phosphate import ATP-binding protein UgpC [K05816; EC 7.6.2.10]
  J3P73_03140: substrate-binding domain-containing protein [K02040]
  pstC (J3P73_03145): phosphate ABC transporter permease subunit PstC [K02037]
  pstA (J3P73_03150): phosphate ABC transporter permease PstA [K02038]
  J3P73_03155: phosphate ABC transporter ATP-binding protein [K02036; EC 7.3.2.1]
  phnD (J3P73_01090): phosphonate ABC transporter substrate-binding protein [K02044]
  phnE (J3P73_01080): phosphonate ABC transporter, permease protein PhnE [K02042]
  phnE (J3P73_01085): phosphonate ABC transporter, permease protein PhnE [K02042]
  phnC (J3P73_01095): phosphonate ABC transporter ATP-binding protein [K02041; EC 7.3.2.2]
  J3P73_23165: amino acid ABC transporter ATP-binding protein [K10004; EC 7.4.2.1]
  J3P73_29140: transporter substrate-binding domain-containing protein [K10018]
  J3P73_29150: ABC transporter permease subunit [K10019]
  J3P73_29145: ABC transporter permease subunit [K10020]
  J3P73_29155: ATP-binding cassette domain-containing protein [K10021; EC 7.4.2.1]
  J3P73_11310: amino acid ABC transporter substrate-binding protein [K09969]
  J3P73_11305: amino acid ABC transporter permease [K09970]
  J3P73_11300: amino acid ABC transporter permease [K09971]
  J3P73_11295: amino acid ABC transporter ATP-binding protein [K09972; EC 7.4.2.1]
  J3P73_23935: amino acid ABC transporter substrate-binding protein [K02424]
  J3P73_23940: amino acid ABC transporter permease [K10009]
  J3P73_23945: amino acid ABC transporter ATP-binding protein [K10010; EC 7.4.2.1]
  J3P73_05890: amino acid ABC transporter substrate-binding protein [K16957]
  J3P73_05895: amino acid ABC transporter permease [K16958]
  J3P73_05900: amino acid ABC transporter permease [K16959]
  J3P73_05885: amino acid ABC transporter ATP-binding protein [K16960; EC 7.4.2.1]
  J3P73_30535: transporter substrate-binding domain-containing protein [K01999]
  J3P73_13225: ABC transporter substrate-binding protein [K01999]
  J3P73_18250: branched-chain amino acid ABC transporter substrate-binding protein [K01999]
  J3P73_19320: branched-chain amino acid ABC transporter substrate-binding protein [K01999]
  J3P73_20030: ABC transporter substrate-binding protein [K01999]
  J3P73_20400: ABC transporter substrate-binding protein [K01999]
  J3P73_26485: ABC transporter substrate-binding protein [K01999]
  J3P73_27950: ABC transporter substrate-binding protein [K01999]
  J3P73_30145: ABC transporter substrate-binding protein [K01999]
  J3P73_35670: ABC transporter substrate-binding protein [K01999]
  J3P73_08875: branched-chain amino acid ABC transporter permease [K01997]
  J3P73_19345: branched-chain amino acid ABC transporter permease [K01997]
  J3P73_20025: branched-chain amino acid ABC transporter permease [K01997]
  J3P73_20405: branched-chain amino acid ABC transporter permease [K01997]
  J3P73_26470: branched-chain amino acid ABC transporter permease [K01997]
  J3P73_27965: branched-chain amino acid ABC transporter permease [K01997]
  J3P73_30160: branched-chain amino acid ABC transporter permease [K01997]
  J3P73_35660: branched-chain amino acid ABC transporter permease [K01997]
  livM (J3P73_19340): high-affinity branched-chain amino acid ABC transporter permease LivM [K01998]
  J3P73_20020: branched-chain amino acid ABC transporter permease [K01998]
  J3P73_20410: branched-chain amino acid ABC transporter permease [K01998]
  J3P73_27970: branched-chain amino acid ABC transporter permease [K01998]
  J3P73_30165: branched-chain amino acid ABC transporter permease [K01998]
  J3P73_35665: branched-chain amino acid ABC transporter permease [K01998]
  J3P73_19335: ABC transporter ATP-binding protein [K01995]
  J3P73_20015: ABC transporter ATP-binding protein [K01995]
  J3P73_20415: ABC transporter ATP-binding protein [K01995]
  J3P73_26480: ABC transporter ATP-binding protein [K01995]
  J3P73_27955: ABC transporter ATP-binding protein [K01995]
  J3P73_30150: ABC transporter ATP-binding protein [K01995]
  J3P73_35655: ABC transporter ATP-binding protein [K01995]
  J3P73_19330: ABC transporter ATP-binding protein [K01996]
  J3P73_20010: ABC transporter ATP-binding protein [K01996]
  J3P73_20420: ABC transporter ATP-binding protein [K01996]
  J3P73_26475: ABC transporter ATP-binding protein [K01996]
  J3P73_27960: ABC transporter ATP-binding protein [K01996]
  J3P73_30155: ABC transporter ATP-binding protein [K01996]
  J3P73_35675: ABC transporter ATP-binding protein [K01996]
  J3P73_32515: MetQ/NlpA family lipoprotein [K02073]
  J3P73_32525: ABC transporter permease [K02072]
  J3P73_32520: methionine ABC transporter ATP-binding protein [K02071]
  urtA (J3P73_19290): urea ABC transporter substrate-binding protein [K11959]
  J3P73_30520: substrate-binding protein [K11959]
  urtB (J3P73_19285): urea ABC transporter permease subunit UrtB [K11960]
  J3P73_30515: branched-chain amino acid ABC transporter permease [K11960]
  urtC (J3P73_19280): urea ABC transporter permease subunit UrtC [K11961]
  J3P73_30510: ATP-binding cassette domain-containing protein [K11961]
  urtD (J3P73_19275): urea ABC transporter ATP-binding protein UrtD [K11962]
  urtE (J3P73_19270): urea ABC transporter ATP-binding subunit UrtE [K11963]
  J3P73_30505: ABC transporter ATP-binding protein [K11963]
  J3P73_18265: peptide ABC transporter substrate-binding protein [K15580]
  J3P73_18270: ABC transporter permease subunit [K15581]
  J3P73_18275: ABC transporter permease subunit [K15582]
  J3P73_18280: ABC transporter ATP-binding protein [K15583]
  J3P73_18285: ATP-binding cassette domain-containing protein [K10823]
  J3P73_04680: ABC transporter substrate-binding protein [K12368]
  J3P73_04685: ABC transporter permease subunit [K12369]
  J3P73_04690: ABC transporter permease subunit [K12370]
  J3P73_04695: ABC transporter ATP-binding protein [K12371]
  J3P73_04700: ABC transporter ATP-binding protein [K12372]
  J3P73_01180: ABC transporter substrate-binding protein [K13893]
  J3P73_01185: microcin C ABC transporter permease YejB [K13894]
  J3P73_01190: ABC transporter permease [K13895]
  J3P73_01195: ABC transporter ATP-binding protein [K13896]
  J3P73_32260: iron-siderophore ABC transporter substrate-binding protein [K23227]
  fhuB (J3P73_32255): Fe(3+)-hydroxamate ABC transporter permease FhuB [K23228]
  J3P73_32265: ATP-binding cassette domain-containing protein [K10829; EC 7.2.2.16]
  J3P73_16215: zinc ABC transporter substrate-binding protein [K09815]
  znuB (J3P73_16205): zinc ABC transporter permease subunit ZnuB [K09816]
  J3P73_16210: metal ABC transporter ATP-binding protein [K09817; EC 7.2.2.20]
  J3P73_05650: biotin transporter BioY [K03523]
  J3P73_05655: energy-coupling factor transporter transmembrane protein EcfT [K16783]
  J3P73_05660: ABC transporter ATP-binding protein [K16784; EC 7.6.2.-]
  J3P73_04800: ABC transporter permease [K09690]
  J3P73_04805: ATP-binding cassette domain-containing protein [K09691; EC 7.5.2.14]
  J3P73_35740: ABC transporter permease [K09694]
  nodI (J3P73_35735): nodulation factor ABC transporter ATP-binding protein NodI [K09695]
  J3P73_09640: lipoprotein-releasing ABC transporter permease subunit [K09808]
  J3P73_09645: ABC transporter ATP-binding protein [K09810; EC 7.6.2.-]
  ccmD (J3P73_23450): heme exporter protein CcmD [K02196]
  J3P73_23445: heme ABC transporter permease [K02195]
  ccmB (J3P73_23440): heme exporter protein CcmB [K02194]
  ccmA (J3P73_23435): heme ABC exporter ATP-binding protein CcmA [K02193; EC 7.6.2.5]
  lptF (J3P73_08800): LPS export ABC transporter permease LptF [K07091]
  lptG (J3P73_08795): LPS export ABC transporter permease LptG [K11720]
  lptB (J3P73_02405): LPS export ABC transporter ATP-binding protein [K06861; EC 7.5.2.5]
  J3P73_22430: ABC transporter permease [K09811]
  ftsE (J3P73_22425): cell division ATP-binding protein FtsE [K09812]
  J3P73_01150: ABC transporter ATP-binding protein [K11085; EC 7.5.2.6]
  J3P73_28170: ABC transporter ATP-binding protein [K18889]
  J3P73_28165: ABC transporter ATP-binding protein [K18890]
  J3P73_03290: type I secretion system permease/ATPase [K11004]
  J3P73_31615: type I secretion system permease/ATPase [K11004]
  J3P73_32420: peptidase domain-containing ABC transporter [K11004]
  J3P73_08625: ABC transporter ATP-binding protein/permease [K24821]
  J3P73_15340: ABC transporter ATP-binding protein [K18893]
  J3P73_17985: ABC transporter ATP-binding protein [K18893]
  J3P73_17995: ABC transporter ATP-binding protein [K18893]
  J3P73_03720: type I secretion system permease/ATPase [K12536]
  J3P73_18850: type I secretion system permease/ATPase [K12536]
  J3P73_00395: type I secretion system permease/ATPase [K12536]
  J3P73_32640: ATP-binding cassette domain-containing protein [K16012]
  cydD (J3P73_32645): thiol reductant ABC exporter subunit CydD [K16013]
  J3P73_02990: ABC transporter ATP-binding protein/permease [K02471]
  J3P73_23790: ABC transporter ATP-binding protein/permease [K02471]
  J3P73_00375: ABC transporter ATP-binding protein/permease [K02471]

This pathway is ABC transporters - Rhizobium ruizarguesonis.
KEGG pathway rrg02010
Class: Environmental Information Processing > Membrane transport
